Organism: Beta vulgaris subsp. vulgaris
Source: MapMan bin assignment (MapMan store resource 534)

Genes assigned to this bin (1):
- bv3_058650_sdpy

MapMan bin: Cytoskeleton organisation > cytoskeleton-plasma membrane-cell wall interface > regulatory protein (IQD13) of microtubule-plasma membrane linkage
Identifier: 20.6.2
Parent bin: Cytoskeleton organisation > cytoskeleton-plasma membrane-cell wall interface
